Pathway: Arginine and proline metabolism - Clostridium sp. AWRP
KEGG pathway clos00330
Organism: Clostridium sp. AWRP (Prokaryotes > Bacteria > Clostridia > Clostridium)
Derived from the reference map by orthology, which does not show that the pathway is active here.
Class: Metabolism > Amino acid metabolism

## Proline biosynthesis, glutamate => proline (module M00015, complete in this genome)
Step 1: L-Glutamate => L-Glutamyl 5-phosphate. ATP + L-Glutamate <=> ADP + L-Glutamyl 5-phosphate (R00239, EC 2.7.2.11). Catalysed by glutamate 5-kinase: proB (DMR38_02730).
Step 2: L-Glutamyl 5-phosphate => L-Glutamate 5-semialdehyde. L-Glutamate 5-semialdehyde + Orthophosphate + NADP+ <=> L-Glutamyl 5-phosphate + NADPH + H+ (R03313, EC 1.2.1.41). Catalysed by glutamate-5-semialdehyde dehydrogenase: DMR38_02735.
Step 3: L-Glutamate 5-semialdehyde <=> (S)-1-Pyrroline-5-carboxylate. L-Glutamate 5-semialdehyde <=> (S)-1-Pyrroline-5-carboxylate + H2O (R03314). Non-enzymatic.
Step 4: (S)-1-Pyrroline-5-carboxylate <=> L-Proline. L-Proline + NADP+ <=> (S)-1-Pyrroline-5-carboxylate + NADPH + H+ (R01251, EC 1.5.1.2). Catalysed by pyrroline-5-carboxylate reductase: proC (DMR38_18635).

## Polyamine biosynthesis, arginine => agmatine => putrescine => spermidine (module M00133, partly present)
Step 1: L-Arginine => Agmatine. L-Arginine <=> Agmatine + CO2 (R00566, EC 4.1.1.19). Catalysed by arginine decarboxylase: DMR38_17150.
Step 2: Agmatine => Putrescine. Reaction R01157. No gene is listed for this step.
Step 3: New starting compound: S-Adenosyl-L-methionine => S-Adenosylmethioninamine. S-Adenosyl-L-methionine + H+ <=> S-Adenosylmethioninamine + CO2 (R00178, EC 4.1.1.50). Catalysed by S-adenosylmethionine decarboxylase: DMR38_10935.
Step 4: S-Adenosylmethioninamine + Putrescine => Spermidine. S-Adenosylmethioninamine + Putrescine <=> 5'-Methylthioadenosine + Spermidine (R01920, EC 2.5.1.16). Catalysed by spermidine synthase: speE (DMR38_14335).

## Further reactions
  (S)-1-Pyrroline-5-carboxylate <=> L-Proline. L-Proline + NAD+ <=> (S)-1-Pyrroline-5-carboxylate + NADH + H+ (R01248, EC 1.5.1.2). Catalysed by pyrroline-5-carboxylate reductase: proC.
  L-Arginine => L-Ornithine. L-Arginine + H2O <=> L-Ornithine + Urea (R00551, EC 3.5.3.1). Catalysed by arginase: rocF (DMR38_11290).
  Agmatine => N-Carbamoylputrescine. Agmatine + H2O <=> N-Carbamoylputrescine + Ammonia (R01416, EC 3.5.3.12). Catalysed by agmatine deiminase: aguA (DMR38_14260), aguA (DMR38_21330).
  Creatinine => N-Methylhydantoin. Creatinine + H2O <=> N-Methylhydantoin + Ammonia (R02922, EC 3.5.4.21). Catalysed by cytosine/creatinine deaminase: codA (DMR38_09820).
  L-1-Pyrroline-3-hydroxy-5-carboxylate => Hydroxyproline. Hydroxyproline + NAD+ <=> L-1-Pyrroline-3-hydroxy-5-carboxylate + NADH + H+ (R03291, EC 1.5.1.2). Catalysed by pyrroline-5-carboxylate reductase: proC.
  L-1-Pyrroline-3-hydroxy-5-carboxylate => Hydroxyproline. Hydroxyproline + NADP+ <=> L-1-Pyrroline-3-hydroxy-5-carboxylate + NADPH + H+ (R03293, EC 1.5.1.2). Catalysed by pyrroline-5-carboxylate reductase: proC.
  L-erythro-4-Hydroxyglutamate => (4R)-4-Hydroxy-2-oxoglutarate. L-erythro-4-Hydroxyglutamate + 2-Oxoglutarate <=> (4R)-4-Hydroxy-2-oxoglutarate + L-Glutamate (R05052, EC 2.6.1.1). Catalysed by aspartate aminotransferase: DMR38_06755, DMR38_10925; aspartate aminotransferase: DMR38_01955.

## Modules complete in this genome
  Proline biosynthesis, glutamate => proline (M00015)
